# Steroid biosynthesis - Misgurnus anguillicaudatus (oriental weatherfish)
KEGG pathway manu00100
Organism: Misgurnus anguillicaudatus (oriental weatherfish) (Eukaryotes > Animals > Fishes > Cypriniformes)
Genes are placed on KEGG's reference pathway by orthology. The organism may not use every step.
Class: Metabolism > Lipid metabolism

[Cholesterol biosynthesis, FPP => cholesterol (module M00101, complete in this genome)]
1. trans,trans-Farnesyl diphosphate => Presqualene diphosphate. 2 trans,trans-Farnesyl diphosphate <=> Diphosphate + Presqualene diphosphate (R00702, EC 2.5.1.21). Catalysed by farnesyl-diphosphate farnesyltransferase: fdft1 (129429227).
2. Presqualene diphosphate => Squalene. Presqualene diphosphate + NADPH + H+ <=> Diphosphate + Squalene + NADP+ (R02872, EC 2.5.1.21). Catalysed by farnesyl-diphosphate farnesyltransferase: fdft1.
3. Squalene => (S)-2,3-Epoxysqualene. Squalene + Oxygen + [Reduced NADPH---hemoprotein reductase] <=> (S)-2,3-Epoxysqualene + [Oxidized NADPH---hemoprotein reductase] + H2O (R02874, EC 1.14.14.17). Catalysed by squalene monooxygenase: sqlea (129448752).
4. (S)-2,3-Epoxysqualene <=> Lanosterol (R03199, EC 5.4.99.7). Catalysed by lanosterol synthase: lss (129452200).
5. Lanosterol => 4,4-Dimethyl-5alpha-cholesta-8,14,24-trien-3beta-ol. Lanosterol + 3 [Reduced NADPH---hemoprotein reductase] + 3 Oxygen <=> 4,4-Dimethyl-5alpha-cholesta-8,14,24-trien-3beta-ol + Formate + 3 [Oxidized NADPH---hemoprotein reductase] + 4 H2O (R05640, EC 1.14.14.154). Catalysed by sterol 14alpha-demethylase: cyp51a1 (129455454).
6. 4,4-Dimethyl-5alpha-cholesta-8,14,24-trien-3beta-ol => 14-Demethyllanosterol. 14-Demethyllanosterol + NADP+ <=> 4,4-Dimethyl-5alpha-cholesta-8,14,24-trien-3beta-ol + NADPH + H+ (R05639, EC 1.3.1.70). Catalysed by Delta14-sterol reductase: tm7sf2 (129446913); Delta14-sterol reductase (lamin-B receptor): lbr (129430174).
7. 14-Demethyllanosterol => 4alpha-Methylzymosterol-4-carboxylate. 14-Demethyllanosterol + 6 Ferrocytochrome b5 + 3 Oxygen + 6 H+ <=> 4alpha-Methylzymosterol-4-carboxylate + 6 Ferricytochrome b5 + 4 H2O (R07509, EC 1.14.18.9). Catalysed by methylsterol monooxygenase: msmo1 (129444709).
8. 4alpha-Methylzymosterol-4-carboxylate => 3-Keto-4-methylzymosterol. 4alpha-Methylzymosterol-4-carboxylate + NADP+ <=> 3-Keto-4-methylzymosterol + NADPH + H+ + CO2 (R07494, EC 1.1.1.170). Catalysed by sterol-4alpha-carboxylate 3-dehydrogenase (decarboxylating): nsdhl (129421858).
9. 3-Keto-4-methylzymosterol => 4alpha-Methylzymosterol. 3-Keto-4-methylzymosterol + NADPH + H+ <=> 4alpha-Methylzymosterol + NADP+ (R07495, EC 1.1.1.270). Catalysed by 17beta-estradiol 17-dehydrogenase / 3beta-hydroxysteroid 3-dehydrogenase: hsd17b7 (129450993).
10. 4alpha-Methylzymosterol => 4alpha-Carboxy-5alpha-cholesta-8,24-dien-3beta-ol. 4alpha-Methylzymosterol + 6 Ferrocytochrome b5 + 3 Oxygen + 6 H+ <=> 4alpha-Carboxy-5alpha-cholesta-8,24-dien-3beta-ol + 6 Ferricytochrome b5 + 4 H2O (R12403, EC 1.14.18.9). Catalysed by methylsterol monooxygenase: msmo1.
11. 4alpha-Carboxy-5alpha-cholesta-8,24-dien-3beta-ol => Zymosterone. 4alpha-Carboxy-5alpha-cholesta-8,24-dien-3beta-ol + NADP+ <=> Zymosterone + NADPH + H+ + CO2 (R12404, EC 1.1.1.170). Catalysed by sterol-4alpha-carboxylate 3-dehydrogenase (decarboxylating): nsdhl.
12. Zymosterone => Zymosterol. Zymosterone + NADPH + H+ <=> Zymosterol + NADP+ (R12405, EC 1.1.1.270). Catalysed by 17beta-estradiol 17-dehydrogenase / 3beta-hydroxysteroid 3-dehydrogenase: hsd17b7.
13. Zymosterol <=> 5alpha-Cholest-8-en-3beta-ol. Zymosterol + NADPH + H+ <=> 5alpha-Cholest-8-en-3beta-ol + NADP+ (R07498, EC 1.3.1.72). Catalysed by Delta24-sterol reductase: dhcr24 (129429672).
14. 5alpha-Cholest-8-en-3beta-ol => Lathosterol. Lathosterol <=> 5alpha-Cholest-8-en-3beta-ol (R03353, EC 5.3.3.5). Catalysed by cholestenol Delta-isomerase: ebp (129431214).
15. Lathosterol => 7-Dehydrocholesterol. Lathosterol + 2 Ferrocytochrome b5 + Oxygen + 2 H+ <=> 7-Dehydrocholesterol + 2 Ferricytochrome b5 + 2 H2O (R07215, EC 1.14.19.20). Catalysed by Delta7-sterol 5-desaturase: sc5d (129424160).
16. 7-Dehydrocholesterol => Cholesterol. Cholesterol + NAD+ <=> 7-Dehydrocholesterol + NADH + H+ (R01451, EC 1.3.1.21). Catalysed by 7-dehydrocholesterol reductase: dhcr7 (129451254). Alternatively: Cholesterol + NADP+ <=> 7-Dehydrocholesterol + NADPH + H+ (R01456, EC 1.3.1.21). Catalysed by 7-dehydrocholesterol reductase: dhcr7.

[Cholecalciferol biosynthesis (module M00103, complete in this genome)]
1. 7-Dehydrocholesterol => Vitamin D3. 7-Dehydrocholesterol + hn <=> Vitamin D3 (R03311). Non-enzymatic.
2. Vitamin D3 => Calcidiol. Calcidiol + [Oxidized NADPH---hemoprotein reductase] + H2O <=> Vitamin D3 + [Reduced NADPH---hemoprotein reductase] + Oxygen (R03611, EC 1.14.14.24). Catalysed by vitamin D 25-hydroxylase: cyp2r1 (129441898).
3. Calcidiol => Calcitriol. Calcidiol + 2 Reduced adrenal ferredoxin + 2 H+ + Oxygen <=> Calcitriol + Oxidized adrenal ferredoxin + H2O (R03610, EC 1.14.15.18). Catalysed by calcidiol 1-monooxygenase (25-hydroxyvitamin D3 1alpha-hydroxylase): cyp27b1 (129427074).

[Further reactions]
* Obtusifoliol => 4alpha-Methyl-5alpha-ergosta-8,14,24(28)-trien-3beta-ol. Obtusifoliol + 3 [Reduced NADPH---hemoprotein reductase] + 3 Oxygen <=> 4alpha-Methyl-5alpha-ergosta-8,14,24(28)-trien-3beta-ol + Formate + 3 [Oxidized NADPH---hemoprotein reductase] + 4 H2O (R05731, EC 1.14.14.154). Catalysed by sterol 14alpha-demethylase: cyp51a1.
* 4alpha-Methyl-5alpha-ergosta-8,14,24(28)-trien-3beta-ol => 4alpha-Methylfecosterol. 4alpha-Methyl-5alpha-ergosta-8,14,24(28)-trien-3beta-ol + NADPH + H+ <=> 4alpha-Methylfecosterol + NADP+ (R07483, EC 1.3.1.70). Catalysed by Delta14-sterol reductase: tm7sf2.
* 4alpha-Methylfecosterol <=> 24-Methylenelophenol (R07484, EC 5.3.3.5). Catalysed by cholestenol Delta-isomerase: ebp.
* Delta7-Avenasterol => 5-Dehydroavenasterol. Delta7-Avenasterol + 2 Ferrocytochrome b5 + Oxygen + 2 H+ <=> 5-Dehydroavenasterol + 2 Ferricytochrome b5 + 2 H2O (R07486, EC 1.14.19.20). Catalysed by Delta7-sterol 5-desaturase: sc5d.
* 5-Dehydroavenasterol <=> Isofucosterol (R07487, EC 1.3.1.21). Catalysed by 7-dehydrocholesterol reductase: dhcr7.
* Isofucosterol => beta-Sitosterol. Isofucosterol + NADPH + H+ <=> beta-Sitosterol + NADP+ (R07488, EC 1.3.1.-). Catalysed by Delta24-sterol reductase: dhcr24.
* Episterol => 5-Dehydroepisterol. Episterol + 2 Ferrocytochrome b5 + Oxygen + 2 H+ <=> 5-Dehydroepisterol + 2 Ferricytochrome b5 + 2 H2O (R07491, EC 1.14.19.20). Catalysed by Delta7-sterol 5-desaturase: sc5d.
* 5-Dehydroepisterol <=> 24-Methylenecholesterol (R07492, EC 1.3.1.21). Catalysed by 7-dehydrocholesterol reductase: dhcr7.
* 24-Methylenecholesterol => Campesterol. 24-Methylenecholesterol + NADPH + H+ <=> Campesterol + NADP+ (R07493, EC 1.3.1.-). Catalysed by Delta24-sterol reductase: dhcr24.
* Episterol => 5,7,24(28)-Ergostatrienol. Episterol + 2 Ferrocytochrome b5 + Oxygen + 2 H+ <=> 5,7,24(28)-Ergostatrienol + 2 Ferricytochrome b5 + 2 H2O (R07505). Catalysed by Delta7-sterol 5-desaturase: sc5d.
* 24-Methylenecholesterol => 24-epi-Campesterol. 24-Methylenecholesterol + NADPH + H+ <=> 24-epi-Campesterol + NADP+ (R11096, EC 1.3.1.-). Catalysed by Delta24-sterol reductase: dhcr24.
* Lanosterol <=> 24,25-Dihydrolanosterol. Lanosterol + NADPH + H+ <=> 24,25-Dihydrolanosterol + NADP+ (R03689, EC 1.3.1.72). Catalysed by Delta24-sterol reductase: dhcr24.
* Lanosterol => 4,4-Dimethyl-5alpha-cholesta-8,14,24-trien-3beta-ol. Lanosterol + 6 Reduced ferredoxin + 6 H+ + 3 Oxygen <=> 4,4-Dimethyl-5alpha-cholesta-8,14,24-trien-3beta-ol + Formate + 6 Oxidized ferredoxin + 4 H2O (R12323, EC 1.14.15.36). Catalysed by sterol 14alpha-demethylase: cyp51a1.
* 14-Demethyllanosterol <=> 4,4-Dimethyl-5alpha-cholesta-8-en-3beta-ol. 14-Demethyllanosterol + NADPH + H+ <=> 4,4-Dimethyl-5alpha-cholesta-8-en-3beta-ol + NADP+ (R07499, EC 1.3.1.72). Catalysed by Delta24-sterol reductase: dhcr24.
* Zymosterol <=> 5alpha-Cholesta-7,24-dien-3beta-ol (R04804, EC 5.3.3.5). Catalysed by cholestenol Delta-isomerase: ebp.
* 7-Dehydrodesmosterol <=> 7-Dehydrocholesterol. 7-Dehydrodesmosterol + NADPH + H+ <=> 7-Dehydrocholesterol + NADP+ (R07507, EC 1.3.1.72). Catalysed by Delta24-sterol reductase: dhcr24.
* Lathosterol <=> 5alpha-Cholesta-7,24-dien-3beta-ol. Lathosterol + NADP+ <=> 5alpha-Cholesta-7,24-dien-3beta-ol + NADPH + H+ (R05703, EC 1.3.1.72). Catalysed by Delta24-sterol reductase: dhcr24.
* Cholesterol <=> Desmosterol. Cholesterol + NADP+ <=> Desmosterol + H+ + NADPH (R01457, EC 1.3.1.72). Catalysed by Delta24-sterol reductase: dhcr24.
* Cholesterol <=> Cholesterol ester. Acyl-CoA + Cholesterol <=> CoA + Cholesterol ester (R01461, EC 2.3.1.26). Catalysed by sterol O-acyltransferase: soat1 (129413652), soat2 (129450319).
* Cholesterol ester => Cholesterol. Cholesterol ester + H2O <=> Cholesterol + Fatty acid (R01462, EC 3.1.1.13). Catalysed by lysosomal acid lipase/cholesteryl ester hydrolase: lipf (129420582); bile salt-stimulated lipase: 129424405, 129424407.
* Calcidiol => Secalciferol. Calcidiol + 2 Reduced adrenal ferredoxin + 2 H+ + Oxygen <=> Secalciferol + 2 Oxidized adrenal ferredoxin + H2O (R09516, EC 1.14.15.16). Catalysed by vitamin D3 24-hydroxylase: cyp24a1 (129451013).
* Calcitriol => Calcitetrol. Calcitriol + 2 Reduced adrenal ferredoxin + 2 H+ + Oxygen <=> Calcitetrol + 2 Oxidized adrenal ferredoxin + H2O (R09515, EC 1.14.15.16). Catalysed by vitamin D3 24-hydroxylase: cyp24a1.

[Modules complete in this genome]
* Cholecalciferol biosynthesis (M00103)
* Cholesterol biosynthesis, FPP => cholesterol (M00101)
